# Degradation of flavonoids - Aureibaculum algae
KEGG pathway fbe00946
Organism: Aureibaculum algae (Prokaryotes > Bacteria > Bacteroidota > Aureibaculum)
Genes are placed on KEGG's reference pathway by orthology. The organism may not use every step.
Class: Metabolism > Biosynthesis of other secondary metabolites

Reactions:
  Daidzin => Daidzein. Daidzin + H2O <=> Daidzein + beta-D-Glucose (R13051, EC 3.2.1.21). Catalysed by beta-glucosidase: bglX (FF125_00055), FF125_00255, FF125_00275, bglX (FF125_00310), FF125_03890, FF125_04000, FF125_04220, bglX (FF125_09765), FF125_13625, FF125_18595; beta-glucosidase: FF125_04105.
  Genistin => Genistein. Genistin + H2O <=> Genistein + beta-D-Glucose (R13052, EC 3.2.1.21). Catalysed by beta-glucosidase: bglX, FF125_00255, FF125_00275, FF125_03890, FF125_04000, FF125_04220, FF125_13625, FF125_18595; beta-glucosidase: FF125_04105.
  Rutin => Isoquercitrin. Rutin + H2O <=> Isoquercitrin + beta-L-Rhamnose (R13063, EC 3.2.1.40). Catalysed by alpha-L-rhamnosidase: FF125_04740, FF125_11935.
  Isoquercitrin => Quercetin. Isoquercitrin + H2O <=> Quercetin + beta-D-Glucose (R13065, EC 3.2.1.21). Catalysed by beta-glucosidase: bglX, FF125_00255, FF125_00275, FF125_03890, FF125_04000, FF125_04220, FF125_13625, FF125_18595; beta-glucosidase: FF125_04105.
  Naringin => Naringenin 7-O-beta-D-glucoside. Naringin + H2O <=> Naringenin 7-O-beta-D-glucoside + beta-L-Rhamnose (R13064, EC 3.2.1.40). Catalysed by alpha-L-rhamnosidase: FF125_04740, FF125_11935.
  Naringenin 7-O-beta-D-glucoside => Naringenin. Naringenin 7-O-beta-D-glucoside + H2O <=> Naringenin + beta-D-Glucose (R13081, EC 3.2.1.21). Catalysed by beta-glucosidase: bglX, FF125_00255, FF125_00275, FF125_03890, FF125_04000, FF125_04220, FF125_13625, FF125_18595; beta-glucosidase: FF125_04105.
